# ANKRD23
Organism: Homo sapiens
Evidence: text mining, prediction, high-throughput screens or automatic expansion of pathway diagrams; not curated as such by hand
Identifier: Q86SG2
Protein name: Ankyrin repeat domain-containing protein 23

Text-mined or predicted regulation:
- Transcription factors without a cited paper, each regulates transcription of ANKRD23: CEBPA, CTCF, ESR1, FOXA1, TFAP2C [PAZAR, DoRothEA confidence D]; IRF3 [ARACNe-GTEx, ReMap, DoRothEA confidence C]; MNT [ReMap, DoRothEA confidence D]